A KEGG organism pathway
Organism: Actomonas lomoniglobus (Prokaryotes > Bacteria > Verrucomicrobiota > Actomonas)
Projected from a reference pathway through KEGG orthologs, so not all of it need apply to this organism.

Reactions
- Digalactosylceramide => Galactosylceramide. Digalactosylceramide + H2O <=> Galactosylceramide + D-Galactose (R04019, EC 3.2.1.22). Catalysed by alpha-galactosidase: PXH66_03755; alpha-galactosidase: PXH66_11845.
- Sulfatide => Galactosylceramide. Sulfatide + H2O <=> Galactosylceramide + Sulfate (R04856, EC 3.1.6.1). Catalysed by arylsulfatase: PXH66_03740, PXH66_12680.
- Lactosylceramide => Glucosylceramide. Lactosylceramide + H2O <=> Glucosylceramide + D-Galactose (R03355, EC 3.2.1.23). Catalysed by beta-galactosidase: PXH66_00605, PXH66_17830, galA (PXH66_18175), galB (PXH66_18580).
- alpha-D-Galactosyl-(1->4)-beta-D-galactosyl-(1->4)-beta-D-glucosyl-(1<->1)-ceramide => Lactosylceramide. alpha-D-Galactosyl-(1->4)-beta-D-galactosyl-(1->4)-beta-D-glucosyl-(1<->1)-ceramide + H2O <=> D-Galactose + Lactosylceramide (R03618, EC 3.2.1.22). Catalysed by alpha-galactosidase: PXH66_03755; alpha-galactosidase: PXH66_11845.

This pathway is Sphingolipid metabolism - Actomonas lomoniglobus.
KEGG pathway slom00600
Class: Metabolism > Lipid metabolism
